EMBL GEMs Shewanella loihica PV 4: Glycine and Serine Metabolism
Organism: Shewanella loihica PV 4
8 reactions and 11 genes.
The model file names no subsystems; reactions are grouped by the subsystem or pathway that their identifiers have in BiGG, VMH, KEGG or MetaCyc, so a group may be only a fragment of its pathway.

- ATP + (R)-Glycerate => D-Glycerate 2-phosphate + ADP + H+ in the cytosol. Glycerate kinase (EC 2.7.1.31), encoded by WP_011866331.1.
- 3-Phospho-D-glycerate + NAD+ => 3-Phosphohydroxypyruvate + H+ + NADH in the cytosol. Phosphoglycerate dehydrogenase (EC 1.1.1.95), encoded by WP_011866992.1.
- 3-Phosphohydroxypyruvate + L-Glutamate => 2-Oxoglutarate + O-Phospho-L-serine in the cytosol. Phosphoserine transaminase (EC 2.6.1.52), encoded by WP_011865748.1.
- H2O + O-Phospho-L-serine => Phosphate + L-Serine in the cytosol. Phosphoserine phosphatase (L-serine) (EC 3.1.3.3), encoded by WP_011863937.1 or WP_011866607.1.
- L-Serine + 5,6,7,8-Tetrahydrofolate <=> Glycine + H2O + 5,10-Methylenetetrahydrofolate in the cytosol. Glycine hydroxymethyltransferase, reversible (EC 2.1.2.1), encoded by WP_011864987.1.
- Acetyl-CoA + Glycine <=> L-2-Amino-3-oxobutanoate + CoA in the cytosol. Glycine C-acetyltransferase (EC 2.3.1.37), encoded by WP_011867503.1.
- L-Serine => Ammonium + Pyruvate in the cytosol. L-serine deaminase (EC 4.3.1.19), encoded by WP_011864099.1 or WP_011864546.1 or WP_011865424.1.
- NAD+ + L-Threonine => L-2-Amino-3-oxobutanoate + H+ + NADH in the cytosol. L-threonine dehydrogenase (EC 1.1.1.103), encoded by WP_011867504.1.